Protein homeostasis > protein quality control > plastidial Hsp70 chaperone system
Brachypodium distachyon, MapMan bin assignment (PLAZA 5.0)

Identifier: 19.1.4
Parent bin: Protein homeostasis > protein quality control
Child terms with annotated genes: Protein homeostasis > protein quality control > plastidial Hsp70 chaperone system > chaperone (cpHsc70) (2); Protein homeostasis > protein quality control > plastidial Hsp70 chaperone system > co-chaperone (Hsp40) (3); Protein homeostasis > protein quality control > plastidial Hsp70 chaperone system > nucleotide exchange factor (CGE) (2)

Protein homeostasis > protein quality control > plastidial Hsp70 chaperone system > chaperone (cpHsc70) (2):
- LOC100825296 (stromal 70 kDa heat shock-related protein, chloroplastic)
- LOC100842588 (stromal 70 kDa heat shock-related protein, chloroplastic)

Protein homeostasis > protein quality control > plastidial Hsp70 chaperone system > co-chaperone (Hsp40) (3):
LOC106865376, LOC100841335, LOC100821453

Protein homeostasis > protein quality control > plastidial Hsp70 chaperone system > nucleotide exchange factor (CGE) (2):
- LOC100830374 (protein GrpE)
- LOC100822460 (protein GrpE)
